A KEGG organism pathway
Organism: Streptomyces viridosporus (Prokaryotes > Bacteria > Actinomycetota > Streptomyces)
Projected from a reference pathway through KEGG orthologs, so not all of it need apply to this organism.

Reactions
4-Methylbenzyl alcohol => p-Tolualdehyde. 4-Methylbenzyl alcohol + NAD+ <=> p-Tolualdehyde + NADH + H+ (R05282, EC 1.1.1.90). Catalysed by aryl-alcohol dehydrogenase: CP969_23455.
2-Methylbenzyl alcohol => 2-Methylbenzaldehyde. 2-Methylbenzyl alcohol + NAD+ <=> 2-Methylbenzaldehyde + NADH + H+ (R05348, EC 1.1.1.90). Catalysed by aryl-alcohol dehydrogenase: CP969_23455.
3-Methylbenzyl alcohol => 3-Methylbenzaldehyde. 3-Methylbenzyl alcohol + NAD+ <=> 3-Methylbenzaldehyde + NADH + H+ (R05347, EC 1.1.1.90). Catalysed by aryl-alcohol dehydrogenase: CP969_23455.
2-Hydroxy-2,4-pentadienoate => 4-Hydroxy-2-oxopentanoate. 2-Hydroxy-2,4-pentadienoate + H2O <=> 4-Hydroxy-2-oxopentanoate (R02601, EC 4.2.1.80). Catalysed by 2-keto-4-pentenoate hydratase: CP969_00495.
4-Hydroxy-2-oxopentanoate => Pyruvate + Acetaldehyde. Acetaldehyde + Pyruvate <=> 4-Hydroxy-2-oxopentanoate (R00750, EC 4.1.3.39). Catalysed by 4-hydroxy 2-oxovalerate aldolase: dmpG (CP969_00505).
Acetaldehyde <=> Acetyl-CoA. Acetaldehyde + CoA + NAD+ <=> Acetyl-CoA + NADH + H+ (R00228, EC 1.2.1.10). Catalysed by acetaldehyde dehydrogenase: CP969_00500.
Toluate => cis-1,2-Dihydroxy-4-methylcyclohexa-3,5-diene-1-carboxylate. Toluate + Oxygen + NADH + H+ <=> cis-1,2-Dihydroxy-4-methylcyclohexa-3,5-diene-1-carboxylate + NAD+ (R05290, EC 1.14.12.-). Catalysed by benzoate/toluate 1,2-dioxygenase subunit alpha: benA (CP969_02135); benzoate/toluate 1,2-dioxygenase subunit beta: benB (CP969_02130); benzoate/toluate 1,2-dioxygenase reductase component: CP969_02125.
o-Toluate => 1,2-Dihydroxy-6-methylcyclohexa-3,5-dienecarboxylate. o-Toluate + Oxygen + NADH + H+ <=> 1,2-Dihydroxy-6-methylcyclohexa-3,5-dienecarboxylate + NAD+ (R05428, EC 1.14.12.-). Catalysed by benzoate/toluate 1,2-dioxygenase subunit alpha: benA; benzoate/toluate 1,2-dioxygenase subunit beta: benB; benzoate/toluate 1,2-dioxygenase reductase component: CP969_02125.
m-Methylbenzoate => 1,6-Dihydroxy-5-methylcyclohexa-2,4-dienecarboxylate. m-Methylbenzoate + NADH + Oxygen + H+ <=> 1,6-Dihydroxy-5-methylcyclohexa-2,4-dienecarboxylate + NAD+ (R05665, EC 1.14.12.-). Catalysed by benzoate/toluate 1,2-dioxygenase subunit alpha: benA; benzoate/toluate 1,2-dioxygenase subunit beta: benB; benzoate/toluate 1,2-dioxygenase reductase component: CP969_02125.
Toluate => cis-1,2-Dihydroxy-4-methylcyclohexa-3,5-diene-1-carboxylate. Toluate + Oxygen + NADPH + H+ <=> cis-1,2-Dihydroxy-4-methylcyclohexa-3,5-diene-1-carboxylate + NADP+ (R05291, EC 1.14.12.-). Catalysed by benzoate/toluate 1,2-dioxygenase subunit alpha: benA; benzoate/toluate 1,2-dioxygenase subunit beta: benB; benzoate/toluate 1,2-dioxygenase reductase component: CP969_02125.

Name of this pathway: Xylene degradation - Streptomyces viridosporus
KEGG pathway svd00622
Class: Metabolism > Xenobiotics biodegradation and metabolism
